Gluconeogenesis in Candidatus Fukatsuia symbiotica

Class: Carbohydrate biosynthesis. Proteins placed by automatic annotation (unreviewed entries).

Member: glucose-6-phosphate isomerase (EC 5.3.1.9). Genes: pgi (CCS41_13185, A0A2U8I7R4)
  alpha-D-glucose 6-phosphate = beta-D-fructose 6-phosphate [RHEA:11816]
Member: triose-phosphate isomerase (EC 5.3.1.1). Genes: tpiA (CCS41_11995, A0A2U8IA99)
  D-glyceraldehyde 3-phosphate = dihydroxyacetone phosphate [RHEA:18585]
Member: phosphoenolpyruvate carboxykinase (ATP) (EC 4.1.1.49). Genes: pckA (CCS41_01225, A0A2U8I2U8)
  oxaloacetate + ATP = phosphoenolpyruvate + ADP + CO2 [RHEA:18617]
